Organism: Rattus norvegicus (translated from human by orthology)
Evidence: text mining, prediction, high-throughput screens or automatic expansion of pathway diagrams; not curated as such by hand

Text-mined or predicted regulation:
- Egr1 regulates transcription of [this gene product] [PAZAR, DoRothEA confidence D; PMID 20690147]
- Gata2 (Endothelial transcription factor GATA-2) regulates transcription of [this gene product] [PAZAR, DoRothEA confidence D; PMID 21808000]
- Tal1 regulates transcription of [this gene product] [PAZAR, DoRothEA confidence D; PMID 21795385]
- Tp53 (Cellular tumor antigen p53) regulates transcription of [this gene product] [PAZAR, DoRothEA confidence D; PMID 21394211]
- Transcription factors without a cited paper, each regulates transcription of [this gene product]: A0A0G2JXN7, A0A0G2K331, A0A8I5ZY95, A0A8I6AE94, A0A8I6GBK7, A6HIJ2, A6HJ62, A6IHA5, A6IUK8, A6K0R2, Adnp, Bach2, Bcl6, Bhlhe40, Crem, E2f5, Hinfp, Irf1, Irf9, Neurod1, Nfyb, Pknox1, Prdm14, Q6MG87, Rbpj, Rela, Smad1, Smad5, Sp1, Tcf3, Zeb1, Zfp1007l1, Zfp273l-ps1, Zfp644, Zfp658, Znf24 [ReMap, DoRothEA confidence D]; A0A8I5ZMQ8 [ENCODE-distal, PAZAR, DoRothEA confidence D]; A6IXY6, Cebpb, Ep300, Smarcc1, Tfap2a, Tfap2c [ENCODE-distal]; A6KC47, Esr1, Fos, Hnf4a, Mitf, Zfp263 [PAZAR, DoRothEA confidence D]; Batf [ARACNe-GTEx, ENCODE-proximal, ReMap, DoRothEA confidence C]; Bcl11a, Ebf1, Mef2a, Mef2c, Pax5 [ENCODE-proximal, ReMap, DoRothEA confidence D]; Ets1 [ARACNe-GTEx, PAZAR, DoRothEA confidence D]; Lyl1 [HOCOMOCO, ReMap, DoRothEA confidence C]; Nfkb1, Tcf12 [ENCODE-proximal]; Runx3 [ARACNe-GTEx, ReMap, DoRothEA confidence C]; Spi1 [ARACNe-GTEx, ENCODE-proximal, PAZAR, DoRothEA confidence D]

Target: Laptm5
Identifier: A0A9K3Y751